Cytoskeleton organisation > microfilament network > myosin microfilament-based motor protein activities > myosin adaptor protein (MadA)
Zea mays, MapMan bin assignment (MapMan store resource 537)

Identifier: 20.2.4.4
Parent bin: Cytoskeleton organisation > microfilament network > myosin microfilament-based motor protein activities

Genes assigned to this bin (9):
LOC100191331 LOC103630511 LOC103635799 LOC103626098 LOC100276815 Zm00001d026006 LOC100275413 Zm00001d054050 Zm00001d020904
